Pathway: Nucleotide excision repair - Frateuria soli
KEGG pathway fsg03420
Organism: Frateuria soli (Prokaryotes > Bacteria > other Gammaproteobacteria > Frateuria)
Derived from the reference map by orthology, which does not show that the pathway is active here.
Class: Genetic Information Processing > Replication and repair

[Genes]
  mfd (LQ771_05115): transcription-repair coupling factor [K03723; EC 5.6.2.4]
  uvrA (LQ771_04290): excinuclease ABC subunit UvrA [K03701]
  uvrB (LQ771_03985): excinuclease ABC subunit UvrB [K03702]
  uvrC (LQ771_05695): excinuclease ABC subunit UvrC [K03703]
  LQ771_13280: ATP-dependent DNA helicase [K03657; EC 5.6.2.4]
  polA (LQ771_13270): DNA polymerase I [K02335; EC 2.7.7.7]
  ligA (LQ771_07705): NAD-dependent DNA ligase LigA [K01972; EC 6.5.1.2]
  ligB (LQ771_13465): NAD-dependent DNA ligase LigB [K01972; EC 6.5.1.2]
